Organism: Pseudactinotalea HY158, genome GCF_009660225.1 (Actinomycetota); 1 of 24 orthologous groups of one pathway present.

- CobT2, Cobalamin biosynthesis cobaltochelatase CobT subunit (COG4547; EC 6.6.1.2): GCE65_RS07850 (WP_305071550.1, 1504 aa)
  hydrogenobyrinate a,c-diamide + Co(2+) + ATP + H2O = cob(II)yrinate a,c diamide + ADP + phosphate + 5 H(+)
Not found in this genome: CysG (COG0007), CobF (COG2243), CobJ (COG1010), CobM (COG2875), CobK (COG2099), CobL (COG2241), CobL (COG2242), CobH (COG2082), CobB (COG1797), CobN (COG1429), BtuR (COG2109), PduO (COG2096), CobQ (COG1492), CbiB (COG1270), CobY (COG2266), CobU (COG2087), CobS (COG0368), CbiK (COG4822), SirB (COG2138), CbiG (COG2073), CbiD (COG1903), CobT (COG2038), CbiZ (COG1865)

Pathway or system: Cobalamine/B12 biosynthesis.
